Pathway: Protein export - Rhodococcus koreensis
KEGG pathway rko03060
Organism: Rhodococcus koreensis (Prokaryotes > Bacteria > Actinomycetota > Rhodococcus)
The steps and any description are KEGG's general ones. This genome's genes are matched to them by orthology.
Class: Genetic Information Processing > Folding, sorting and degradation

[Genes]
secY (JWS14_33490): preprotein translocase subunit SecY [K03076]
secE (JWS14_10130): preprotein translocase subunit SecE [K03073]
secG (JWS14_37580): preprotein translocase subunit SecG [K03075]
secD (JWS14_37155): protein translocase subunit SecD [K03072]
secF (JWS14_37160): protein translocase subunit SecF [K03074]
yajC (JWS14_37150): preprotein translocase subunit YajC [K03210]
yidC (JWS14_19785): membrane protein insertase YidC [K03217]
secA (JWS14_34410): preprotein translocase subunit SecA [K03070; EC 7.4.2.8]
ffh (JWS14_35415): signal recognition particle protein [K03106; EC 3.6.5.4]
ffs (JWS14_22845): signal recognition particle sRNA small type [K01983]
ftsY (JWS14_35395): signal recognition particle-docking protein FtsY [K03110]
JWS14_05805: ArsA family ATPase [K01551; EC 7.3.2.7, 7.3.-.-]
tatA (JWS14_04395): Sec-independent protein translocase subunit TatA [K03116]
tatA (JWS14_10305): Sec-independent protein translocase subunit TatA [K03116]
tatB (JWS14_32650): Sec-independent protein translocase subunit TatB [K03117]
tatC (JWS14_04390): twin-arginine translocase subunit TatC [K03118]
lepB (JWS14_35465): signal peptidase I [K03100; EC 3.4.21.89]
JWS14_05580: signal peptidase II [K03101; EC 3.4.23.36]
